Pathway: Phenylalanine metabolism - Candidatus Kinetoplastidibacterium desouzai
KEGG pathway kde00360
Organism: Candidatus Kinetoplastidibacterium desouzai (Prokaryotes > Bacteria > Betaproteobacteria > Kinetoplastidibacterium)
The steps and any description are KEGG's general ones. This genome's genes are matched to them by orthology.
Class: Metabolism > Amino acid metabolism

[Reactions]
  Phenylpyruvate <=> L-Phenylalanine. L-Phenylalanine + 2-Oxoglutarate <=> Phenylpyruvate + L-Glutamate (R00694, EC 2.6.1.57, 2.6.1.9). Catalysed by histidinol-phosphate aminotransferase: CDSE_0229, CDSE_0700; aromatic-amino-acid transaminase: CDSE_0486.
  D-Phenylalanine => Phenylpyruvate. D-Phenylalanine + H2O + Quinone <=> Phenylpyruvate + Ammonia + Hydroquinone (R01374, EC 1.4.5.1). Catalysed by D-amino-acid dehydrogenase: CDSE_0667.
